Tyrosine metabolism in Pyrobaculum oguniense (strain DSM 13380 / JCM 10595 / TE7)
Subsystem of Path2Models BMID000000142021, a genome-scale metabolic model of Pyrobaculum oguniense (strain DSM 13380 / JCM 10595 / TE7). It holds 6 reactions and 8 genes.
The model assigns no subsystems; reactions are grouped by the KEGG pathway of their KEGG reaction, so a group may be only a fragment of its pathway. Arrows are two-way because the pipeline did not curate directions.

1. 3,4-dihydroxyphenylethyleneglycol:NAD+ oxidoreductase, EC 1.1.1.1
   3,4-dihydroxyphenylethyleneglycol + NAD(+) <-> H(+) + NADH(2-) + 3,4-dihydroxymandelaldehyde  (intracellular)
   Genes: Pogu_2006 or Pogu_2670

2. 4-hydroxyphenylacetate,NADH:oxygen oxidoreductase (3-hydroxylating), EC 1.14.14.9
   H2O + (3,4-dihydroxyphenyl)acetate + NAD(+) <-> H(+) + NADH(2-) + dioxygen + 4-hydroxyphenylacetate  (intracellular)
   Genes: Pogu_1357

3. 3-Hydroxyphenylacetate,NADH:oxygen oxidoreductase (3-hydroxylating), EC 1.14.14.9
   H2O + (3,4-dihydroxyphenyl)acetate + NAD(+) <-> H(+) + NADH(2-) + 3-hydroxyphenylacetate + dioxygen  (intracellular)
   Genes: Pogu_1357

4. L-Tyrosine:oxygen oxidoreductase (deaminating), EC 1.4.3.2
   H(+) + H2O + dioxygen + L-tyrosine zwitterion <-> H(+) + NH4(+) + 3-(4-hydroxyphenyl)pyruvate + hydrogen peroxide  (intracellular)
   Genes: Pogu_0084 or Pogu_0222 or Pogu_1280 or Pogu_2325 or Pogu_2365

5. L-tyrosine:2-oxoglutarate aminotransferase, EC 2.6.1.1, 2.6.1.5, 2.6.1.57, 2.6.1.9
   2-oxoglutarate + L-tyrosine zwitterion <-> 3-(4-hydroxyphenyl)pyruvate + L-glutamate  (intracellular)
   Genes: Pogu_0084 or Pogu_0222 or Pogu_1280 or Pogu_2325 or Pogu_2365

6. L-tyrosine:pyruvate aminotransferase, EC 2.6.1.58
   pyruvate + L-tyrosine zwitterion <-> 3-(4-hydroxyphenyl)pyruvate + L-alanine zwitterion  (intracellular)
   Genes: Pogu_0084 or Pogu_0222 or Pogu_1280 or Pogu_2325 or Pogu_2365

Genes: Pogu_2006, Pogu_2670, Pogu_1357, Pogu_0084, Pogu_0222, Pogu_1280, Pogu_2325, Pogu_2365